A KEGG organism pathway
Organism: Nitrosococcus halophilus (Prokaryotes > Bacteria > other Gammaproteobacteria > Nitrosococcus)
The steps and any description are KEGG's general ones. This genome's genes are matched to them by orthology.

Reaction sequence 1 (genes listed for only part of it):
1. Acetyl-CoA => Pyruvate. Reaction R01196 or R10866. No gene is listed for this step.
2. Pyruvate => Phosphoenolpyruvate. ATP + Pyruvate + H2O <=> AMP + Phosphoenolpyruvate + Orthophosphate (R00199, EC 2.7.9.2). Catalysed by pyruvate, water dikinase: Nhal_1563.
3. Phosphoenolpyruvate => Oxaloacetate. Orthophosphate + Oxaloacetate <=> H2O + Phosphoenolpyruvate + CO2 (R00345, EC 4.1.1.31). Catalysed by phosphoenolpyruvate carboxylase: Nhal_2213, Nhal_2483.
* Alternative to steps 2-3: Pyruvate => Oxaloacetate. ATP + Pyruvate + HCO3- <=> ADP + Orthophosphate + Oxaloacetate (R00344, EC 6.4.1.1). Catalysed by pyruvate carboxylase subunit A: Nhal_2090; pyruvate carboxylase subunit B: Nhal_2089.
4. Oxaloacetate => (S)-Malate. (S)-Malate + NAD+ <=> Oxaloacetate + NADH + H+ (R00342, EC 1.1.1.37). Catalysed by malate dehydrogenase: Nhal_0324.
5. (S)-Malate <=> Fumarate. (S)-Malate <=> Fumarate + H2O (R01082, EC 4.2.1.2). Catalysed by fumarate hydratase, class II: Nhal_3131.
6. Fumarate <=> Succinate. Quinone + Succinate <=> Hydroquinone + Fumarate (R02164, EC 1.3.5.1). Catalysed by succinate dehydrogenase flavoprotein subunit: Nhal_0708; succinate dehydrogenase iron-sulfur subunit: Nhal_0709; succinate dehydrogenase cytochrome b subunit: Nhal_0706; succinate dehydrogenase membrane anchor subunit: Nhal_0707.
7. Succinate => Succinyl-CoA. ATP + Succinate + CoA <=> ADP + Orthophosphate + Succinyl-CoA (R00405, EC 6.2.1.5). Catalysed by succinyl-CoA synthetase alpha subunit: Nhal_0589; succinyl-CoA synthetase beta subunit: Nhal_0588.
8. Succinyl-CoA => 2-Oxoglutarate. Reaction R01197. No gene is listed for this step.
9. 2-Oxoglutarate => Isocitrate. Isocitrate + NADP+ <=> 2-Oxoglutarate + CO2 + NADPH + H+ (R00267, EC 1.1.1.42). Catalysed by isocitrate dehydrogenase: Nhal_2539.
10. Isocitrate => cis-Aconitate. Isocitrate <=> cis-Aconitate + H2O (R01900, EC 4.2.1.3). Catalysed by aconitate hydratase: Nhal_1482; aconitate hydratase 2 / 2-methylisocitrate dehydratase: Nhal_2787.
11. cis-Aconitate => Citrate. Citrate <=> cis-Aconitate + H2O (R01325, EC 4.2.1.3). Catalysed by aconitate hydratase: Nhal_1482; aconitate hydratase 2 / 2-methylisocitrate dehydratase: Nhal_2787.
12. Citrate => (3S)-Citryl-CoA. Reaction R01322. No gene is listed for this step.
13. (3S)-Citryl-CoA => Oxaloacetate + Acetyl-CoA. Reaction R00354. No gene is listed for this step.

Further reactions:
* Acetyl-CoA => Malonyl-CoA. ATP + Acetyl-CoA + HCO3- <=> ADP + Orthophosphate + Malonyl-CoA (R00742, EC 6.4.1.2). Catalysed by acetyl-CoA carboxylase, biotin carboxylase subunit: Nhal_3561; acetyl-CoA carboxylase carboxyl transferase subunit alpha: Nhal_2675; acetyl-CoA carboxylase carboxyl transferase subunit beta: Nhal_1971; acetyl-CoA carboxylase biotin carboxyl carrier protein: Nhal_3560.
* Acetoacetyl-CoA => Acetyl-CoA. 2 Acetyl-CoA <=> CoA + Acetoacetyl-CoA (R00238, EC 2.3.1.9). Catalysed by acetyl-CoA C-acetyltransferase: Nhal_2480, Nhal_2498.
* 10-Formyltetrahydrofolate => 5,10-Methenyltetrahydrofolate. 5,10-Methenyltetrahydrofolate + H2O <=> 10-Formyltetrahydrofolate + H+ (R01655, EC 3.5.4.9). Catalysed by methylenetetrahydrofolate dehydrogenase (NADP+) / methenyltetrahydrofolate cyclohydrolase: Nhal_0937.
* 5,10-Methenyltetrahydrofolate => 5,10-Methylenetetrahydrofolate. 5,10-Methylenetetrahydrofolate + NADP+ <=> 5,10-Methenyltetrahydrofolate + NADPH (R01220, EC 1.5.1.5). Catalysed by methylenetetrahydrofolate dehydrogenase (NADP+) / methenyltetrahydrofolate cyclohydrolase: Nhal_0937.
* 5,10-Methylenetetrahydrofolate => 5-Methyltetrahydrofolate. 5-Methyltetrahydrofolate + NAD+ <=> 5,10-Methylenetetrahydrofolate + NADH + H+ (R07168, EC 1.5.1.54). Catalysed by methylenetetrahydrofolate reductase (NADH): Nhal_0522.
* Acetyl phosphate <=> Acetate. ATP + Acetate <=> ADP + Acetyl phosphate (R00315, EC 2.7.2.1). Catalysed by acetate kinase: Nhal_3094.
* Acetate => Acetyl-CoA. ATP + Acetate + CoA <=> AMP + Diphosphate + Acetyl-CoA (R00235, EC 6.2.1.1). Catalysed by acetyl-CoA synthetase: Nhal_2695.

This pathway is Carbon fixation pathways in prokaryotes - Nitrosococcus halophilus.
KEGG pathway nhl00720
Class: Metabolism > Energy metabolism

Carbon fixation is an important pathway for autotrophs living in various environments. Plants and cyanobacteria fix CO2 as organic compounds using solar energy mainly by the reductive pentose phosphate cycle (also called Calvin cycle, Calvin-Benson cycle, or Calvin-Benson-Bassham cycle). There are, at least, five additional carbon fixation pathways known to exist in autotrophic bacteria and archaea, which differ in reducing compounds, energy source, and oxygen sensitivity of enzymes. (i) The reductive citric acid cycle (Arnon-Buchanan cycle) is found in microaerophiles and anaerobes, such as green sulfur bacteria. In one complete turn of this cycle, four molecules of CO2 are fixed by the enzymes that are sensitive to oxygen, resulting in the production of one molecule of oxaloacetate, which is itself an intermediate of the cycle. (ii) The reductive acetyl-CoA pathway (Wood-Ljungdahl pathway) is found in strictly anaerobic bacteria and archaea (Proteobacteria, Planctomycetes, Spirochaetes, and Euryarchaeota), some of which are methane-forming. A bifunctional enzyme, carbon monoxide dehydrogenase/acetyl-CoA synthase, catalyzes the reactions from CO2 to CO and from CO2 to a methyl group, and then to generate acetyl-CoA. (iii) The 3-hydroxypropionate bicycle is found in some green non-sulphur bacteria of the family Chloroflexaceae. In one complete turn of this bicycle, three molecules of bicarbonate are converted into one molecule of pyruvate. In addition, this bicycle provides the secondary benefit of useful intermediates for biosynthesis: acetyl-CoA, glyoxylate, and succinyl-CoA. (iv) The hydroxypropionate-hydroxybutyrate cycle is found in aerobic Crenarchaeota, Acidianus, Metallosphaera, and Sulfolobales. Some of the intermediates and the carboxylation reactions are the same as in the 3-hydroxypropionate bicycle. One complete turn of this cycle generates two molecules of acetyl-CoA, one of which is reutilized in the the cycle and the other is removed for cell material biosynthesis. (v) The dicarboxylate-hydroxybutyrate cycle was named after its intermediates: succinate (a kind of dicarboxylate) and hydroxybutyrate. This cycle has been found only in Ignicoccus hospitals, a strictly anaerobic hyperthermophilic archaea. Recent genome study suggests that this cycle may exist in Desulfurococcales (to which Ignicoccus belongs) and Thermoproteales (a taxon close to the origin of archaea). The first half of the cycle, from acetyl-CoA to succinate-CoA, corresponds to the reductive citric acid cycle and the latter half of the cycle, from succinate-CoA to two molecules of acetyl-CoA, corresponds to the hydroxypropionate-hydroxybutyrate cycle.
